Lipid metabolism > lipid A biosynthesis > tetra-acyl-disaccharide kinase (LpxK)
Musa acuminata, MapMan bin assignment (PLAZA 5.0)

Identifier: 5.6.5
Parent bin: Lipid metabolism > lipid A biosynthesis

Genes assigned to this bin (1):
- Ma08_g19490
